One subsystem of Poxalicum (Penicillium-GEMs), a genome-scale metabolic model of Penicillium oxalicum: 4 reactions and 2 genes.
The model file names no subsystems; reactions are grouped by the subsystem or pathway that their identifiers have in BiGG, VMH, KEGG or MetaCyc, so a group may be only a fragment of its pathway.

1. no name ENZRXN-24058
   H+ (PROTON_CCO-CYTOSOL) + NADPH + 7,10-diketo-pre-bikaverin + oxygen (OXYGEN-MOLECULE_CCO-CYTOSOL) => 6-hydroxy-norbikaverin + H2O + NADP+
   Genes: 5920

2. no name ENZRXN-24055
   a holo-[acyl-carrier protein] + 9 malonyl-CoA + 9 H+ (PROTON_CCO-CYTOSOL) => 9 CO2 + nonadecane-2,4,6,8,10,12,14,16,18-nononyl-[acp] + 9 coenzyme A
   Genes: 8124

3. no name ENZRXN-24056
   nonadecane-2,4,6,8,10,12,14,16,18-nononyl-[acp] => pre-bikaverin + a holo-[acyl-carrier protein] + 3 H2O
   Genes: 8124

4. no name ENZRXN-24057
   pre-bikaverin + oxygen (OXYGEN-MOLECULE_CCO-CYTOSOL) + H+ (PROTON_CCO-CYTOSOL) + NADPH => 7-hydroxy-pre-bikaverin + NADP+ + H2O
   Genes: 5920

Genes: 5920, 8124

Subsystem: bikaverin biosynthesis